Organism: Streptomyces venezuelae. Proteins placed by automatic annotation (unreviewed entries).

Member: coproporphyrinogen III oxidase (coproporphyrin-forming) (EC 1.3.3.15). Genes: hemG (DEJ47_00295, A0A5P2B7E5), hemG (DEJ47_25465, A0A5P2BHY0), hemG (DEJ47_29855, A0A5P2BLV5)
  coproporphyrinogen III + 3 O2 = coproporphyrin III + 3 H2O2 [RHEA:43436]
Member: coproporphyrin ferrochelatase (EC 4.99.1.9). Genes: cpfC (DEJ47_29005, A0A5P2BHK5)
  Fe-coproporphyrin III + 2 H(+) = coproporphyrin III + Fe(2+) [RHEA:49572]

Pathway: protoheme biosynthesis (porphyrin-containing compound metabolism) in Streptomyces venezuelae.
